# Cationic antimicrobial peptide (CAMP) resistance - Thiobacillus denitrificans
KEGG pathway tbd01503
Organism: Thiobacillus denitrificans (Prokaryotes > Bacteria > Betaproteobacteria > Thiobacillus)
Projected from a reference pathway through KEGG orthologs, so not all of it need apply to this organism.
Class: Human Diseases > Drug resistance: antimicrobial

## Interactions and regulation (reference wiring, genes placed by orthology)
* Key: -> activation, -| inhibition, => induced expression, =| repressed expression, --- binding, -+- dissociation, ..> indirect effect, -/- lost interaction, ... state change.
* Tbd_1418 [acrA]/Tbd_2396 [acrA] --- Tbd_1417 [acrB]/Tbd_2397 [acrB]
* the complex of Tbd_1418 [acrA]/Tbd_2396 [acrA] + Tbd_1417 [acrB]/Tbd_2397 [acrB] --- Tbd_1897 [tolC]/Tbd_2321 [tolC]/Tbd_2697 [tolC]
* Tbd_0797 [lpxA] -> KDO2-lipid A

## Genes
* Tbd_1519: N-acetylmuramoyl-L-alanine amidase [K01448; EC 3.5.1.28]
* Tbd_2091: peptidase S1C, Do [K04771; EC 3.4.21.107]
* Tbd_2784: thiol:disulfide interchange protein DsbA [K03673; EC 1.8.4.15]
* Tbd_1418: Secretion protein HlyD [K03585]
* Tbd_2396: Secretion protein HlyD [K03585]
* Tbd_1417: Hydrophobe/amphiphile efflux-1 HAE1 [K18138]
* Tbd_2397: acriflavin resistance protein [K18138]
* Tbd_1897: putative Outer membrane protein [K12340]
* Tbd_2321: putative secretion protein [K12340]
* Tbd_2697: type I secretion outer membrane protein, TolC [K12340]
* Tbd_0797: Acyl-(acyl-carrier-protein)--UDP-N-acetylglucosamine O-acyltransferase [K00677; EC 2.3.1.129]
